196024.108 (emmamglass/ProbioticsAndWomensHealth): Metabolism of xenobiotics by cytochrome P450
Organism: Aeromonas dhakensis
21 reactions and 16 genes.
The model file names no subsystems; reactions are grouped by the subsystem or pathway that their identifiers have in BiGG, VMH, KEGG or MetaCyc, so a group may be only a fragment of its pathway.
The model names genes by KEGG entries, such as ahd:AI20_08165. These are probably homologs, not this organism's own genes.

1. glutathione-S-transferase (rxn16246_c), EC 2.5.1.18
   2,3-Epoxyaflatoxin B1 + GSH ⇌ Aflatoxin B1exo-8,9-epoxide-GSH  (cytosol)
   Genes: ahd:AI20_08165 or mrm:A7982_02346 or ccup:BKK81_23820 or hsi:BOX17_13615 or ahy:AHML_11775 or vtu:IX91_20295 or csg:Cylst_2612 or sjp:SJA_C1-19860 or aaj:BOQ57_05900 or adh:CK627_15415 or ahd:AI20_12090 or ahd:AI20_16860

2. 1,1-Dichloroethylene-Epoxide:Glutathione S-(Chloroepoxyethyl)Transferase [2-(S-Glutathionyl)Acetyl-Chloride-Forming] (rxn04895_c), EC 2.5.1.18
   2,2-Dichlorooxirane + GSH ⇌ 2-(S-Glutathionyl)acetyl chloride + H+ + Cl-  (cytosol)
   Genes: ahd:AI20_08165 or mrm:A7982_02346 or ccup:BKK81_23820 or hsi:BOX17_13615 or ahy:AHML_11775 or vtu:IX91_20295 or csg:Cylst_2612 or sjp:SJA_C1-19860 or aaj:BOQ57_05900 or adh:CK627_15415 or ahd:AI20_12090 or ahd:AI20_16860

3. Trichloroethene:Glutathione S-(1,2-Dichlorovinyl)Transferase (rxn04903_c), EC 2.5.1.18
   TCE + GSH ⇌ DCVG + H+ + Cl-  (cytosol)
   Genes: ahd:AI20_08165 or mrm:A7982_02346 or ccup:BKK81_23820 or hsi:BOX17_13615 or ahy:AHML_11775 or vtu:IX91_20295 or csg:Cylst_2612 or sjp:SJA_C1-19860 or aaj:BOQ57_05900 or adh:CK627_15415 or ahd:AI20_12090 or ahd:AI20_16860

4. 2-(S-Glutathionyl)Acetyl-Chloride:Glutathione 2-(S-Glutathionyl)Acetyltransferase (rxn07181_c), EC 2.5.1.18
   GSH + 2-(S-Glutathionyl)acetyl chloride ⇌ 2-(S-Glutathionyl)acetyl glutathione + H+ + Cl-  (cytosol)
   Genes: ahd:AI20_08165 or mrm:A7982_02346 or ccup:BKK81_23820 or hsi:BOX17_13615 or ahy:AHML_11775 or vtu:IX91_20295 or csg:Cylst_2612 or sjp:SJA_C1-19860 or aaj:BOQ57_05900 or adh:CK627_15415 or ahd:AI20_12090 or ahd:AI20_16860

5. Chloroacetyl-Chloride:Glutathione S-Chloroacetyltransferase (rxn04896_c), EC 2.5.1.18
   Chloroacetyl chloride + GSH ⇌ S-(2-Chloroacetyl)glutathione + H+ + Cl-  (cytosol)
   Genes: ahd:AI20_08165 or mrm:A7982_02346 or ccup:BKK81_23820 or hsi:BOX17_13615 or ahy:AHML_11775 or vtu:IX91_20295 or csg:Cylst_2612 or sjp:SJA_C1-19860 or aaj:BOQ57_05900 or adh:CK627_15415 or ahd:AI20_12090 or ahd:AI20_16860

6. 1-Nitro-5-Hydroxy-6-Glutathionyl-5,6-Dihydronaphthalene Glutathione-Lyase (Epoxide-Forming) (rxn04832_c), EC 2.5.1.18
   1-Nitronaphthalene-5,6-oxide + GSH ⇌ 1-Nitro-5-hydroxy-6-glutathionyl-5,6-dihydronaphthalene  (cytosol)
   Genes: ahd:AI20_08165 or mrm:A7982_02346 or ccup:BKK81_23820 or hsi:BOX17_13615 or ahy:AHML_11775 or vtu:IX91_20295 or csg:Cylst_2612 or sjp:SJA_C1-19860 or aaj:BOQ57_05900 or adh:CK627_15415 or ahd:AI20_12090 or ahd:AI20_16860

7. 1-Nitro-7-Hydroxy-8-Glutathionyl-7,8-Dihydronaphthalene Glutathione-Lyase (Epoxide-Forming) (rxn04830_c), EC 2.5.1.18
   1-Nitronaphthalene-7,8-oxide + GSH ⇌ 1-Nitro-7-hydroxy-8-glutathionyl-7,8-dihydronaphthalene  (cytosol)
   Genes: ahd:AI20_08165 or mrm:A7982_02346 or ccup:BKK81_23820 or hsi:BOX17_13615 or ahy:AHML_11775 or vtu:IX91_20295 or csg:Cylst_2612 or sjp:SJA_C1-19860 or aaj:BOQ57_05900 or adh:CK627_15415 or ahd:AI20_12090 or ahd:AI20_16860

8. 2,3-Dihydro-2-S-Glutathionyl-3-Hydroxy Bromobenzene Glutathione-Lyase (Epoxide-Forming) (rxn04873_c), EC 2.5.1.18
   Bromobenzene-2,3-oxide + GSH ⇌ 2,3-Dihydro-2-S-glutathionyl-3-hydroxy bromobenzene  (cytosol)
   Genes: ahd:AI20_08165 or mrm:A7982_02346 or ccup:BKK81_23820 or hsi:BOX17_13615 or ahy:AHML_11775 or vtu:IX91_20295 or csg:Cylst_2612 or sjp:SJA_C1-19860 or aaj:BOQ57_05900 or adh:CK627_15415 or ahd:AI20_12090 or ahd:AI20_16860

9. 7,8-dihydro-7-hydroxy-8-S-glutathionyl-benzo[a]pyrene hydrolase (rxn15652_c), EC 2.5.1.18
   Benzo[a]pyrene-cis-7,8-dihydrodiol + GSH ⇌ 7,8-Dihydro-7-hydroxy-8-S-glutathionyl-benzo[a]pyrene + H2O  (cytosol)
   Genes: ahd:AI20_08165 or mrm:A7982_02346 or ccup:BKK81_23820 or hsi:BOX17_13615 or ahy:AHML_11775 or vtu:IX91_20295 or csg:Cylst_2612 or sjp:SJA_C1-19860 or aaj:BOQ57_05900 or adh:CK627_15415 or ahd:AI20_12090 or ahd:AI20_16860

10. (1S)-Hydroxy-(2S)-Glutathionyl-1,2-Dihydronaphthalene Glutathione-Lyase (Epoxide-Forming) (rxn04811_c), EC 2.5.1.18
   (1S,2R)-Naphthalene epoxide + GSH ⇌ (1S)-Hydroxy-(2S)-glutathionyl-1,2-dihydronaphthalene  (cytosol)
   Genes: ahd:AI20_08165 or mrm:A7982_02346 or ccup:BKK81_23820 or hsi:BOX17_13615 or ahy:AHML_11775 or vtu:IX91_20295 or csg:Cylst_2612 or sjp:SJA_C1-19860 or aaj:BOQ57_05900 or adh:CK627_15415 or ahd:AI20_12090 or ahd:AI20_16860

11. S-(2,2-Dichloro-1-Hydroxy)Ethyl-Glutathione 2,2-Dichloroacetaldehyde-Lyase (Glutathione-Forming) (rxn04894_c), EC 2.5.1.18
   2,2-Dichloroacetaldehyde + GSH ⇌ S-(2,2-Dichloro-1-hydroxy)ethyl glutathione  (cytosol)
   Genes: ahd:AI20_08165 or mrm:A7982_02346 or ccup:BKK81_23820 or hsi:BOX17_13615 or ahy:AHML_11775 or vtu:IX91_20295 or csg:Cylst_2612 or sjp:SJA_C1-19860 or aaj:BOQ57_05900 or adh:CK627_15415 or ahd:AI20_12090 or ahd:AI20_16860

12. 4,5-Dihydro-4-Hydroxy-5-S-Glutathionyl-Benzo[A]Pyrene Glutathione-Lyase (Epoxide-Forming) (rxn04886_c), EC 2.5.1.18
   Benzo[a]pyrene-4,5-oxide + GSH ⇌ 4,5-Dihydro-4-hydroxy-5-S-glutathionyl-benzo[a]pyrene  (cytosol)
   Genes: ahd:AI20_08165 or mrm:A7982_02346 or ccup:BKK81_23820 or hsi:BOX17_13615 or ahy:AHML_11775 or vtu:IX91_20295 or csg:Cylst_2612 or sjp:SJA_C1-19860 or aaj:BOQ57_05900 or adh:CK627_15415 or ahd:AI20_12090 or ahd:AI20_16860

13. 2-Bromoacetaldehyde:Glutathione S-(Formylmethyl)Transferase (rxn31883_c), EC 2.5.1.18
   2-Bromoacetaldehyde + GSH ⇌ HBr + S-(Formylmethyl)glutathione + H+  (cytosol)
   Genes: ahd:AI20_08165 or mrm:A7982_02346 or ccup:BKK81_23820 or hsi:BOX17_13615 or ahy:AHML_11775 or vtu:IX91_20295 or csg:Cylst_2612 or sjp:SJA_C1-19860 or aaj:BOQ57_05900 or adh:CK627_15415 or ahd:AI20_12090 or ahd:AI20_16860

14. 1,2-Dibromoethane:Glutathione Ethylenetransferase (rxn32152_c), EC 2.5.1.18
   1,2-Dibromoethane + GSH ⇌ Glutathione episulfonium ion + H+ + 2 HBr  (cytosol)
   Genes: ahd:AI20_08165 or mrm:A7982_02346 or ccup:BKK81_23820 or hsi:BOX17_13615 or ahy:AHML_11775 or vtu:IX91_20295 or csg:Cylst_2612 or sjp:SJA_C1-19860 or aaj:BOQ57_05900 or adh:CK627_15415 or ahd:AI20_12090 or ahd:AI20_16860

15. (1R)-Glutathionyl-(2R)-Hydroxy-1,2-Dihydronaphthalene Glutathione-Lyase (Epoxide-Forming) (rxn04810_c), EC 2.5.1.18
   GSH + (1S,2R)-Naphthalene epoxide ⇌ (1R)-Glutathionyl-(2R)-hydroxy-1,2-dihydronaphthalene  (cytosol)
   Genes: ahd:AI20_08165 or mrm:A7982_02346 or ccup:BKK81_23820 or hsi:BOX17_13615 or ahy:AHML_11775 or vtu:IX91_20295 or csg:Cylst_2612 or sjp:SJA_C1-19860 or aaj:BOQ57_05900 or adh:CK627_15415 or ahd:AI20_12090 or ahd:AI20_16860

16. 3,4-Dihydro-3-Hydroxy-4-S-Glutathionyl Bromobenzene Glutathione-Lyase (Epoxide-Forming) (rxn04872_c), EC 2.5.1.18
   Bromobenzene-3,4-oxide + GSH ⇌ 3,4-Dihydro-3-hydroxy-4-S-glutathionyl bromobenzene  (cytosol)
   Genes: ahd:AI20_08165 or mrm:A7982_02346 or ccup:BKK81_23820 or hsi:BOX17_13615 or ahy:AHML_11775 or vtu:IX91_20295 or csg:Cylst_2612 or sjp:SJA_C1-19860 or aaj:BOQ57_05900 or adh:CK627_15415 or ahd:AI20_12090 or ahd:AI20_16860

17. 1-Nitro-5-Glutathionyl-6-Hydroxy-5,6-Dihydronaphthalene Glutathione-Lyase (Epoxide-Forming) (rxn04833_c), EC 2.5.1.18
   GSH + 1-Nitronaphthalene-5,6-oxide ⇌ 1-Nitro-5-glutathionyl-6-hydroxy-5,6-dihydronaphthalene  (cytosol)
   Genes: ahd:AI20_08165 or mrm:A7982_02346 or ccup:BKK81_23820 or hsi:BOX17_13615 or ahy:AHML_11775 or vtu:IX91_20295 or csg:Cylst_2612 or sjp:SJA_C1-19860 or aaj:BOQ57_05900 or adh:CK627_15415 or ahd:AI20_12090 or ahd:AI20_16860

18. (1R)-Hydroxy-(2R)-Glutathionyl-1,2-Dihydronaphthalene Glutathione-Lyase (Epoxide-Forming) (rxn04809_c), EC 2.5.1.18
   (1R,2S)-Naphthalene epoxide + GSH ⇌ (1R)-Hydroxy-(2R)-glutathionyl-1,2-dihydronaphthalene  (cytosol)
   Genes: ahd:AI20_08165 or mrm:A7982_02346 or ccup:BKK81_23820 or hsi:BOX17_13615 or ahy:AHML_11775 or vtu:IX91_20295 or csg:Cylst_2612 or sjp:SJA_C1-19860 or aaj:BOQ57_05900 or adh:CK627_15415 or ahd:AI20_12090 or ahd:AI20_16860

19. 1-Nitro-7-Glutathionyl-8-Hydroxy-7,8-Dihydronaphthalene Glutathione-Lyase (Epoxide-Forming) (rxn04831_c), EC 2.5.1.18
   GSH + 1-Nitronaphthalene-7,8-oxide ⇌ 1-Nitro-7-glutathionyl-8-hydroxy-7,8-dihydronaphthalene  (cytosol)
   Genes: ahd:AI20_08165 or mrm:A7982_02346 or ccup:BKK81_23820 or hsi:BOX17_13615 or ahy:AHML_11775 or vtu:IX91_20295 or csg:Cylst_2612 or sjp:SJA_C1-19860 or aaj:BOQ57_05900 or adh:CK627_15415 or ahd:AI20_12090 or ahd:AI20_16860

20. Trichloroethanol:NAD+ oxidoreductase (rxn32682_c), EC 1.1.1.1
   Chloral hydrate + NADH + H+ ⇌ Trichloroethanol + H2O + NAD  (cytosol)
   Genes: reh:H16_B1699 or ahd:AI20_18430 or aha:AHA_1506

21. 1,2-Dihydronaphthalene-1,2-diol dehydrogenase (rxn32876_c), EC 1.3.1.20
   1,2-Dihydronaphthalene-1,2-diol + NADP → 1,2-Naphthalenediol + NADPH + H+  (cytosol)
   Genes: ahd:AI20_07520

Genes: ahd:AI20_08165, mrm:A7982_02346, ccup:BKK81_23820, hsi:BOX17_13615, ahy:AHML_11775, vtu:IX91_20295, csg:Cylst_2612, sjp:SJA_C1-19860, aaj:BOQ57_05900, adh:CK627_15415, ahd:AI20_12090, ahd:AI20_16860, reh:H16_B1699, ahd:AI20_18430, aha:AHA_1506, ahd:AI20_07520